AMP biosynthesis via salvage pathway in Fusarium tjaetaba

Class: Purine metabolism. Proteins placed by automatic annotation (unreviewed entries).

Sub-pathway: AMP from adenine
Step 1 of 1: adenine phosphoribosyltransferase (EC 2.4.2.7). Genes: FTJAE_6338 (A0A8H5RGW2)
  AMP + diphosphate = 5-phospho-alpha-D-ribose 1-diphosphate + adenine [RHEA:16609]

Sub-pathway: AMP from adenosine
Step 1 of 1: adenosine kinase (EC 2.7.1.20). Genes: FTJAE_8791 (A0A8H5R8R7)
  adenosine + ATP = AMP + ADP + H(+) [RHEA:20824]
